A KEGG organism pathway
Organism: Malassezia globosa (Eukaryotes > Fungi > Basidiomycetes > Malasseziomycetes)
The steps and any description are KEGG's general ones. This genome's genes are matched to them by orthology.

Reaction sequence 1
1. alpha-D-Glucose => alpha-D-Glucose 6-phosphate. ATP + alpha-D-Glucose <=> ADP + alpha-D-Glucose 6-phosphate (R01786, EC 2.7.1.1). Catalysed by hexokinase: MGL_1289.
2. alpha-D-Glucose 6-phosphate <=> D-Fructose 6-phosphate (R13199, EC 5.3.1.9). Catalysed by glucose-6-phosphate isomerase: MGL_0511.
3. D-Fructose 6-phosphate => D-Fructose 1,6-bisphosphate. ATP + D-Fructose 6-phosphate <=> ADP + D-Fructose 1,6-bisphosphate (R00756, EC 2.7.1.11). Catalysed by 6-phosphofructokinase 1: MGL_0801.
4. D-Fructose 1,6-bisphosphate <=> Glycerone phosphate + D-Glyceraldehyde 3-phosphate (R01068, EC 4.1.2.13). Catalysed by fructose-bisphosphate aldolase, class II: MGL_2217.
5. Glycerone phosphate <=> D-Glyceraldehyde 3-phosphate. D-Glyceraldehyde 3-phosphate <=> Glycerone phosphate (R01015, EC 5.3.1.1). Catalysed by triosephosphate isomerase (TIM): MGL_0647.
6. D-Glyceraldehyde 3-phosphate <=> 3-Phospho-D-glyceroyl phosphate. D-Glyceraldehyde 3-phosphate + Orthophosphate + NAD+ <=> 3-Phospho-D-glyceroyl phosphate + NADH + H+ (R01061, EC 1.2.1.12). Catalysed by glyceraldehyde 3-phosphate dehydrogenase (phosphorylating): MGL_0961.
7. 3-Phospho-D-glyceroyl phosphate <=> 3-Phospho-D-glycerate. ATP + 3-Phospho-D-glycerate <=> ADP + 3-Phospho-D-glyceroyl phosphate (R01512, EC 2.7.2.3). Catalysed by phosphoglycerate kinase: MGL_4179.
8. 3-Phospho-D-glycerate <=> 2-Phospho-D-glycerate. 2-Phospho-D-glycerate <=> 3-Phospho-D-glycerate (R01518, EC 5.4.2.11). Catalysed by 2,3-bisphosphoglycerate-dependent phosphoglycerate mutase: MGL_0092.
9. 2-Phospho-D-glycerate <=> Phosphoenolpyruvate. 2-Phospho-D-glycerate <=> Phosphoenolpyruvate + H2O (R00658, EC 4.2.1.11). Catalysed by enolase 1/2/3: MGL_1348.
10. Phosphoenolpyruvate => Pyruvate. ATP + Pyruvate <=> ADP + Phosphoenolpyruvate (R00200, EC 2.7.1.40). Catalysed by pyruvate kinase: MGL_3294.

Reaction sequence 2
1. Oxaloacetate => Phosphoenolpyruvate. ATP + Oxaloacetate <=> ADP + Phosphoenolpyruvate + CO2 (R00341, EC 4.1.1.49). Catalysed by phosphoenolpyruvate carboxykinase (ATP): MGL_1615.
2. Phosphoenolpyruvate <=> 2-Phospho-D-glycerate. Reaction R00658 (MGL_1348), as in step 9 of reaction sequence 1.
3. 2-Phospho-D-glycerate <=> 3-Phospho-D-glycerate. Reaction R01518 (MGL_0092), as in step 8 of reaction sequence 1.
4. 3-Phospho-D-glycerate <=> 3-Phospho-D-glyceroyl phosphate. Reaction R01512 (MGL_4179), as in step 7 of reaction sequence 1.
5. 3-Phospho-D-glyceroyl phosphate <=> D-Glyceraldehyde 3-phosphate. Reaction R01061 (MGL_0961), as in step 6 of reaction sequence 1.
6. D-Glyceraldehyde 3-phosphate <=> Glycerone phosphate. Reaction R01015 (MGL_0647), as in step 5 of reaction sequence 1.
7. Glycerone phosphate + D-Glyceraldehyde 3-phosphate <=> D-Fructose 1,6-bisphosphate. Reaction R01068 (MGL_2217), as in step 4 of reaction sequence 1.
8. D-Fructose 1,6-bisphosphate => D-Fructose 6-phosphate. D-Fructose 1,6-bisphosphate + H2O <=> D-Fructose 6-phosphate + Orthophosphate (R00762, EC 3.1.3.11). Catalysed by fructose-1,6-bisphosphatase I: MGL_0335.

Reaction sequence 3
1. Pyruvate + Thiamin diphosphate => 2-(alpha-Hydroxyethyl)thiamine diphosphate. Pyruvate + Thiamin diphosphate <=> 2-(alpha-Hydroxyethyl)thiamine diphosphate + CO2 (R00014, EC 1.2.4.1, 4.1.1.1). Catalysed by pyruvate dehydrogenase E1 component subunit alpha: MGL_2023; pyruvate dehydrogenase E1 component subunit beta: MGL_2210; pyruvate decarboxylase: MGL_0408, MGL_4147, MGL_4153, MGL_4159.
2. 2-(alpha-Hydroxyethyl)thiamine diphosphate + Enzyme N6-(lipoyl)lysine <=> [Dihydrolipoyllysine-residue acetyltransferase] S-acetyldihydrolipoyllysine + Thiamin diphosphate (R03270, EC 1.2.4.1). Catalysed by pyruvate dehydrogenase E1 component subunit alpha: MGL_2023; pyruvate dehydrogenase E1 component subunit beta: MGL_2210.
3. [Dihydrolipoyllysine-residue acetyltransferase] S-acetyldihydrolipoyllysine <=> Acetyl-CoA + Enzyme N6-(dihydrolipoyl)lysine. Acetyl-CoA + Enzyme N6-(dihydrolipoyl)lysine <=> CoA + [Dihydrolipoyllysine-residue acetyltransferase] S-acetyldihydrolipoyllysine (R02569, EC 2.3.1.12). Catalysed by pyruvate dehydrogenase E2 component (dihydrolipoyllysine-residue acetyltransferase): MGL_0893.
* Alternative to steps 1-3: Pyruvate => Acetyl-CoA. Pyruvate + CoA + NAD+ <=> Acetyl-CoA + CO2 + NADH + H+ (R00209, EC 1.2.1.104). Catalysed by pyruvate dehydrogenase E1 component subunit alpha: MGL_2023; pyruvate dehydrogenase E1 component subunit beta: MGL_2210; dihydrolipoyl dehydrogenase: MGL_0980; pyruvate dehydrogenase E2 component (dihydrolipoyllysine-residue acetyltransferase): MGL_0893.
4. Enzyme N6-(dihydrolipoyl)lysine <=> Enzyme N6-(lipoyl)lysine. Enzyme N6-(dihydrolipoyl)lysine + NAD+ <=> Enzyme N6-(lipoyl)lysine + NADH + H+ (R07618, EC 1.8.1.4). Catalysed by dihydrolipoyl dehydrogenase: MGL_0980.

Further reactions
* beta-D-Glucose => beta-D-Glucose 6-phosphate. ATP + beta-D-Glucose <=> ADP + beta-D-Glucose 6-phosphate (R01600, EC 2.7.1.1). Catalysed by hexokinase: MGL_1289.
* alpha-D-Glucose 6-phosphate <=> beta-D-Glucose 6-phosphate (R02739, EC 5.3.1.9). Catalysed by glucose-6-phosphate isomerase: MGL_0511.
* alpha-D-Glucose 6-phosphate <=> beta-D-Fructose 6-phosphate (R02740, EC 5.3.1.9). Catalysed by glucose-6-phosphate isomerase: MGL_0511.
* Acetate => Acetyl-CoA. ATP + Acetate + CoA <=> AMP + Diphosphate + Acetyl-CoA (R00235, EC 6.2.1.1). Catalysed by acetyl-CoA synthetase: MGL_0349.
* 2-(alpha-Hydroxyethyl)thiamine diphosphate => Acetaldehyde. Acetaldehyde + Thiamin diphosphate <=> 2-(alpha-Hydroxyethyl)thiamine diphosphate (R00755, EC 4.1.1.1). Catalysed by pyruvate decarboxylase: MGL_0408, MGL_4147, MGL_4153, MGL_4159.
* Acetaldehyde <=> Acetate. Acetaldehyde + NAD+ + H2O <=> Acetate + NADH + H+ (R00710, EC 1.2.1.3). Catalysed by aldehyde dehydrogenase (NAD+): MGL_1733, MGL_3017.
* Ethanol <=> Acetaldehyde. Ethanol + NAD+ <=> Acetaldehyde + NADH + H+ (R00754, EC 1.1.1.1). Catalysed by S-(hydroxymethyl)glutathione dehydrogenase / alcohol dehydrogenase: MGL_0044.
* D-Glucose 1-phosphate <=> alpha-D-Glucose 6-phosphate (R00959, EC 5.4.2.2). Catalysed by phosphoglucomutase: MGL_1163.

Compounds on the reference map, across all species
Pyruvate; Acetyl-CoA; D-Glucose; Acetate; Oxaloacetate; Thiamin diphosphate; Phosphoenolpyruvate; Acetaldehyde; D-Fructose 6-phosphate; D-Glucose 1-phosphate; Glycerone phosphate; D-Glyceraldehyde 3-phosphate; (S)-Lactate; 3-Phospho-D-glycerate; beta-D-Glucose; 3-Phospho-D-glyceroyl phosphate; alpha-D-Glucose; D-Fructose 1,6-bisphosphate; Ethanol; 2-Phospho-D-glycerate; alpha-D-Glucose 6-phosphate; 2,3-Bisphospho-D-glycerate; beta-D-Glucose 6-phosphate; Salicin; 2-(alpha-Hydroxyethyl)thiamine diphosphate; Arbutin; Arbutin 6-phosphate; Salicin 6-phosphate; Enzyme N6-(lipoyl)lysine; Enzyme N6-(dihydrolipoyl)lysine; [Dihydrolipoyllysine-residue acetyltransferase] S-acetyldihydrolipoyllysine

Name of this pathway: Glycolysis / Gluconeogenesis - Malassezia globosa
KEGG pathway mgl00010
Class: Metabolism > Carbohydrate metabolism

Glycolysis is the process of converting glucose into pyruvate and generating small amounts of ATP (energy) and NADH (reducing power). It is a central pathway that produces important precursor metabolites: six-carbon compounds of glucose-6P and fructose-6P and three-carbon compounds of glycerone-P, glyceraldehyde-3P, glycerate-3P, phosphoenolpyruvate, and pyruvate. Acetyl-CoA, another important precursor metabolite, is produced by oxidative decarboxylation of pyruvate. When the enzyme genes of this pathway are examined in completely sequenced genomes, the reaction steps of three-carbon compounds from glycerone-P to pyruvate form a conserved core module, which is found in almost all organisms and which sometimes contains operon structures in bacterial genomes. Gluconeogenesis is a synthesis pathway of glucose from noncarbohydrate precursors. It is essentially a reversal of glycolysis with minor variations of alternative paths.

Modules complete in this genome
* Glycolysis, core module involving three-carbon compounds (M00002)
* Gluconeogenesis, oxaloacetate => fructose-6P (M00003)
* Glycolysis (Embden-Meyerhof pathway), glucose => pyruvate (M00001)
* Pyruvate oxidation, pyruvate => acetyl-CoA (M00307)

Related pathways
* Citrate cycle (TCA cycle); Pentose phosphate pathway; Starch and sucrose metabolism; Pyruvate metabolism; Propanoate metabolism; Carbon fixation by Calvin cycle
